MapMan bin: Phytohormone action > signalling peptides > NCRP (non-cysteine-rich-peptide) category > DVL/ROT-peptide activity
Species: Trifolium pratense
Database: MapMan bin assignment (PLAZA 5.0)
Identifier: 11.10.1.6
Parent bin: Phytohormone action > signalling peptides > NCRP (non-cysteine-rich-peptide) category
Child terms with annotated genes: Phytohormone action > signalling peptides > NCRP (non-cysteine-rich-peptide) category > DVL/ROT-peptide activity > DVL/RTFL-precursor polypeptide (8)

Phytohormone action > signalling peptides > NCRP (non-cysteine-rich-peptide) category > DVL/ROT-peptide activity > DVL/RTFL-precursor polypeptide (8):
TPR.G15833, TPR.G20214, TPR.G23565, TPR.G26464, TPR.G30172, TPR.G3500, TPR.G5599, TPR.G9363
